Organism: Pseudoselenomonas ruminis. Proteins placed by automatic annotation (unreviewed entries).

Sub-pathway: D-glyceraldehyde 3-phosphate and glycerone phosphate from D-glucose
Step 1 of 4: hexokinase (EC 2.7.1.1). Genes: FZ040_10895 (A0A5D6VZ64)
  D-fructose + ATP = D-fructose 6-phosphate + ADP + H(+) [RHEA:16125]
Step 2 of 4: glucose-6-phosphate isomerase (EC 5.3.1.9). Genes: pgi (FZ040_03940, A0A5D6WAY5)
  alpha-D-glucose 6-phosphate = beta-D-fructose 6-phosphate [RHEA:11816]
Step 3 of 4: diphosphate--fructose-6-phosphate 1-phosphotransferase (EC 2.7.1.90). Genes: pfp (FZ040_09565, A0A5D6W3R8)
  beta-D-fructose 6-phosphate + diphosphate = beta-D-fructose 1,6-bisphosphate + phosphate + H(+) [RHEA:13613]
Step 3 of 4: 6-phosphofructokinase (EC 2.7.1.11). Genes: pfkA (FZ040_11005, A0A5D6W2E6), pfkA (FZ040_08675, A0A5D6W5G5)
  beta-D-fructose 6-phosphate + ATP = beta-D-fructose 1,6-bisphosphate + ADP + H(+) [RHEA:16109]

Sub-pathway: D-glyceraldehyde 3-phosphate from glycerone phosphate
Step 1 of 1: triose-phosphate isomerase (EC 5.3.1.1). Genes: tpiA (FZ040_04350, A0A5D6W833)
  D-glyceraldehyde 3-phosphate = dihydroxyacetone phosphate [RHEA:18585]

Sub-pathway: pyruvate from D-glyceraldehyde 3-phosphate
Step 2 of 5: phosphoglycerate kinase (EC 2.7.2.3). Genes: pgk (FZ040_04355, A0A5D6W680)
  (2R)-3-phosphoglycerate + ATP = (2R)-3-phospho-glyceroyl phosphate + ADP [RHEA:14801]
Step 3 of 5: phosphoglycerate mutase (2,3-diphosphoglycerate-dependent) (EC 5.4.2.11); phosphoglycerate mutase (2,3-diphosphoglycerate-independent) (EC 5.4.2.12). Genes: gpmI (FZ040_04345, A0A5D6WAF0)
  (2R)-2-phosphoglycerate = (2R)-3-phosphoglycerate [RHEA:15901]
Step 4 of 5: phosphopyruvate hydratase (EC 4.2.1.11). Genes: eno (FZ040_08860, A0A5D6W630)
  (2R)-2-phosphoglycerate = phosphoenolpyruvate + H2O [RHEA:10164]
Step 5 of 5: pyruvate kinase (EC 2.7.1.40). Genes: pyk (FZ040_11115, A0A5D6VZA8)
  pyruvate + ATP = phosphoenolpyruvate + ADP + H(+) [RHEA:18157]

Pathway: glycolysis (carbohydrate degradation) in Pseudoselenomonas ruminis.
